Pathway: Sphingolipid metabolism - Astyanax mexicanus (Mexican tetra)
KEGG pathway amex00600
Organism: Astyanax mexicanus (Mexican tetra) (Eukaryotes > Animals > Fishes > Characiformes)
The steps and any description are KEGG's general ones. This genome's genes are matched to them by orthology.
Class: Metabolism > Lipid metabolism

Sphingosine biosynthesis (module M00099, complete in this genome)
Step 1: Palmitoyl-CoA => 3-Dehydrosphinganine. Palmitoyl-CoA + L-Serine <=> 3-Dehydrosphinganine + CoA + CO2 (R01281, EC 2.3.1.50). Catalysed by serine palmitoyltransferase: sptlc1 (103027964), sptlc2a (103038357).
Step 2: 3-Dehydrosphinganine => Sphinganine. Sphinganine + NADP+ <=> 3-Dehydrosphinganine + NADPH + H+ (R02978, EC 1.1.1.102). Catalysed by 3-dehydrosphinganine reductase: kdsr (103042591).
Step 3: Sphinganine => Dihydroceramide. Acyl-CoA + Sphinganine <=> CoA + Dihydroceramide (R06517, EC 2.3.1.291, 2.3.1.297, 2.3.1.298, 2.3.1.299). Catalysed by sphingoid base N-stearoyltransferase: cers1 (103043497); sphingoid base N-palmitoyltransferase: cers6 (103028461), cers5 (103035123); very-long-chain ceramide synthase: cers2b (103021336), cers4b (103027866), cers4a (103032657), cers2a (103047595); very-long-chain ceramide synthase / ultra-long-chain ceramide synthase: cers3a (103027875), cers3b (103029792).
Step 4: Dihydroceramide => N-Acylsphingosine. Dihydroceramide + 2 Ferrocytochrome b5 + Oxygen + 2 H+ <=> N-Acylsphingosine + 2 Ferricytochrome b5 + 2 H2O (R06519, EC 1.14.19.17). Catalysed by sphingolipid 4-desaturase/C4-monooxygenase: degs1 (103035033), degs2 (103039355).
Step 5: N-Acylsphingosine => Sphingosine. N-Acylsphingosine + H2O <=> Fatty acid + Sphingosine (R01494, EC 3.5.1.23). Catalysed by alkaline ceramidase: acer2 (103041901), acer1 (103045032), 111191686; acid ceramidase: asah1b (103026123), asah1a (103040700); neutral ceramidase: 103023313.

Lactosylceramide biosynthesis (module M00066, complete in this genome)
Step 1: N-Acylsphingosine => Glucosylceramide. UDP-glucose + N-Acylsphingosine <=> UDP + Glucosylceramide (R01497, EC 2.4.1.80). Catalysed by ceramide glucosyltransferase: ugcg (103033150).
Step 2: Glucosylceramide => Lactosylceramide. Glucosylceramide + UDP-alpha-D-galactose <=> Lactosylceramide + UDP (R03354, EC 2.4.1.274). Catalysed by beta-1,4-galactosyltransferase 6: b4galt6 (103035788); beta-1,4-galactosyltransferase 5: b4galt5 (103033026).

Sphingosine degradation (module M00100, complete in this genome)
Step 1: Sphingosine => Sphingosine 1-phosphate. Sphingosine + ATP <=> Sphingosine 1-phosphate + ADP (R01926, EC 2.7.1.91). Catalysed by sphingosine kinase: 103023393, 103040500, sphk2 (103043132).
Step 2: Sphingosine 1-phosphate => Ethanolamine phosphate. Sphingosine 1-phosphate <=> Ethanolamine phosphate + Hexadecenal (R06516, EC 4.1.2.27). Catalysed by sphinganine-1-phosphate aldolase: sgpl1 (103028047).

Sulfoglycolipids biosynthesis, ceramide/1-alkyl-2-acylglycerol => sulfatide/seminolipid (module M00067, complete in this genome)
Step 1: N-Acylsphingosine => Galactosylceramide. UDP-alpha-D-galactose + N-Acylsphingosine <=> UDP + Galactosylceramide (R01500, EC 2.4.1.47). Catalysed by ceramide galactosyltransferase: ugt8 (103043793).
Step 2: Galactosylceramide => Sulfatide. 3'-Phosphoadenylyl sulfate + Galactosylceramide <=> Adenosine 3',5'-bisphosphate + Sulfatide (R04017, EC 2.8.2.11). Catalysed by galactosylceramide sulfotransferase: gal3st1a (103042075), 103043086.
Step 3: New starting compound: 1-Alkyl-2-acylglycerol => Galactosyl-1-alkyl-2-acylglycerol. 1-Alkyl-2-acylglycerol + UDP-alpha-D-galactose <=> Galactosyl-1-alkyl-2-acylglycerol + UDP (R10804, EC 2.4.1.47). Catalysed by ceramide galactosyltransferase: ugt8.
Step 4: Galactosyl-1-alkyl-2-acylglycerol => Seminolipid. 3'-Phosphoadenylyl sulfate + Galactosyl-1-alkyl-2-acylglycerol <=> Adenosine 3',5'-bisphosphate + Seminolipid (R10805, EC 2.8.2.11). Catalysed by galactosylceramide sulfotransferase: gal3st1a, 103043086.

Further reactions
- Dihydroceramide => Sphinganine. Dihydroceramide + H2O <=> Fatty acid + Sphinganine (R06518, EC 3.5.1.23). Catalysed by dihydroceramidase: acer3 (103042148); acid ceramidase: asah1b, asah1a; neutral ceramidase: 103023313.
- Sphinganine => Sphinganine 1-phosphate. ATP + Sphinganine <=> ADP + Sphinganine 1-phosphate (R02976, EC 2.7.1.91). Catalysed by sphingosine kinase: 103023393, 103040500, sphk2.
- Sphinganine 1-phosphate => Ethanolamine phosphate. Sphinganine 1-phosphate <=> Ethanolamine phosphate + Hexadecanal (R02464, EC 4.1.2.27). Catalysed by sphinganine-1-phosphate aldolase: sgpl1.
- Sphinganine 1-phosphate => Sphinganine. Sphinganine 1-phosphate + H2O <=> Sphinganine + Orthophosphate (R06520, EC 3.1.3.4). Catalysed by phospholipid phosphatase: plpp1a (103023073), plpp2b (103028797), plpp3 (103028939), plpp2a (103033776), plpp1b (103035969), ppap2d (103040928), 103047026; sphingosine-1-phosphate phosphatase 1: sgpp1a (103033561), sgpp1b (103043414); sphingosine-1-phosphate phosphotase 2: sgpp2 (103045304).
- Phytoceramide => Phytosphingosine. Phytoceramide + H2O <=> Fatty acid + Phytosphingosine (R06528, EC 3.5.1.23). Catalysed by acid ceramidase: asah1b, asah1a; neutral ceramidase: 103023313.
- N-Acylsphingosine => Ceramide 1-phosphate. ATP + N-Acylsphingosine <=> ADP + Ceramide 1-phosphate (R01495, EC 2.7.1.138). Catalysed by ceramide kinase: cerk (103022908), zgc:158263 (103040162).
- Ceramide 1-phosphate => N-Acylsphingosine. Ceramide 1-phosphate + H2O <=> N-Acylsphingosine + Orthophosphate (R06522, EC 3.1.3.4). Catalysed by phospholipid phosphatase: plpp1a, plpp2b, plpp3, plpp2a, plpp1b, ppap2d, 103047026; sphingosine-1-phosphate phosphatase 1: sgpp1a, sgpp1b; sphingosine-1-phosphate phosphotase 2: sgpp2.
- Galactosylceramide => N-Acylsphingosine. Galactosylceramide + H2O <=> D-Galactose + N-Acylsphingosine (R03617, EC 3.2.1.46). Catalysed by galactosylceramidase: galca (103028593), galcb (103041717).
- Sphingomyelin => N-Acylsphingosine. Sphingomyelin + H2O <=> N-Acylsphingosine + Choline phosphate (R02541, EC 3.1.4.12). Catalysed by sphingomyelin phosphodiesterase: smpd1 (103041167); sphingomyelin phosphodiesterase 2: smpd2b (103041097); sphingomyelin phosphodiesterase 3: smpd5 (103027678), smpd3 (103041022); sphingomyelin phosphodiesterase 4: smpd4 (103046315); ectonucleotide pyrophosphatase/phosphodiesterase family member 7: 103023145, zgc:153896 (103047102), 103047434.
- N-Acylsphingosine <=> Sphingomyelin. N-Acylsphingosine + Phosphatidylcholine <=> Sphingomyelin + 1,2-Diacyl-sn-glycerol (R08969, EC 2.7.8.27). Catalysed by sphingomyelin synthase / ceramide phosphoethanolamine synthase / phosphatidylethanolamine phospholipase C: sgms1b (103022236), sgms2a (103032666), sgms1a (103044873), sgms2b (103044881).
- N-Acylsphingosine => Ceramide phosphoethanolamine. Phosphatidylethanolamine + N-Acylsphingosine <=> Ceramide phosphoethanolamine + 1,2-Diacyl-sn-glycerol (R13541, EC 2.7.8.48). Catalysed by sphingomyelin synthase / ceramide phosphoethanolamine synthase / phosphatidylethanolamine phospholipase C: sgms1b, sgms2a, sgms1a, sgms2b; ceramide phosphoethanolamine synthase / phosphatidylethanolamine phospholipase C: samd8a (103037475), 103041834.
- Sulfatide => Galactosylceramide. Sulfatide + H2O <=> Galactosylceramide + Sulfate (R04856, EC 3.1.6.8). Catalysed by arylsulfatase A: arsa (103028271).
- Digalactosylceramide => Digalactosylceramide sulfate. 3'-Phosphoadenylyl sulfate + Digalactosylceramide <=> Adenosine 3',5'-bisphosphate + Digalactosylceramide sulfate (R05105, EC 2.8.2.11). Catalysed by galactosylceramide sulfotransferase: gal3st1a, 103043086.
- Sphingosine => N-Acylsphingosine. Acyl-CoA + Sphingosine <=> CoA + N-Acylsphingosine (R01496, EC 2.3.1.291, 2.3.1.297, 2.3.1.298, 2.3.1.299). Catalysed by sphingoid base N-stearoyltransferase: cers1; sphingoid base N-palmitoyltransferase: cers6, cers5; very-long-chain ceramide synthase: cers2b, cers4b, cers4a, cers2a; very-long-chain ceramide synthase / ultra-long-chain ceramide synthase: cers3a, cers3b.
- Sphingosine => Psychosine. UDP-alpha-D-galactose + Sphingosine <=> UDP + Psychosine (R01928, EC 2.4.1.47). Catalysed by ceramide galactosyltransferase: ugt8.
- Psychosine => Sphingosine. Psychosine + H2O <=> D-Galactose + Sphingosine (R13179, EC 3.2.1.46). Catalysed by galactosylceramidase: galca, galcb.
- Glucosylceramide => N-Acylsphingosine. Glucosylceramide + H2O <=> D-Glucose + N-Acylsphingosine (R01498, EC 3.2.1.45). Catalysed by glucosylceramidase: gba1 (107196847); non-lysosomal glucosylceramidase: gba2 (103034502).
- Lactosylceramide => Glucosylceramide. Lactosylceramide + H2O <=> Glucosylceramide + D-Galactose (R03355, EC 3.2.1.23). Catalysed by beta-galactosidase: glb1 (103023617).
- Lactosylceramide => Lactosylceramide sulfate. 3'-Phosphoadenylyl sulfate + Lactosylceramide <=> Adenosine 3',5'-bisphosphate + Lactosylceramide sulfate (R12960, EC 2.8.2.11). Catalysed by galactosylceramide sulfotransferase: gal3st1a, 103043086.
- Lactosylceramide sulfate => Lactosylceramide. Lactosylceramide sulfate + H2O <=> Lactosylceramide + Sulfate (R12961, EC 3.1.6.8). Catalysed by arylsulfatase A: arsa.
- Lactosylceramide sulfate => Gangliotriaosylceramide-II3 sulfate. UDP-N-acetyl-D-galactosamine + Lactosylceramide sulfate <=> UDP + Gangliotriaosylceramide-II3 sulfate (R12962, EC 2.4.1.92). Catalysed by (N-Acetylneuraminyl)-galactosylglucosylceramide N-acetylgalactosaminyltransferase: b4galnt1b (103039726), b4galnt1a (103043708).
- Gangliotriaosylceramide-II3 sulfate => Lactosylceramide sulfate. Gangliotriaosylceramide-II3 sulfate + H2O <=> Lactosylceramide sulfate + N-Acetyl-D-galactosamine (R12963, EC 3.2.1.52). Catalysed by hexosaminidase: hexb (103025028), hexa (103046771).
- Sphingosine 1-phosphate => Sphingosine. Sphingosine 1-phosphate + H2O <=> Sphingosine + Orthophosphate (R06521, EC 3.1.3.4). Catalysed by phospholipid phosphatase: plpp1a, plpp2b, plpp3, plpp2a, plpp1b, ppap2d, 103047026; sphingosine-1-phosphate phosphatase 1: sgpp1a, sgpp1b; sphingosine-1-phosphate phosphotase 2: sgpp2.
- GM4 => Galactosylceramide. Galactosylceramide + N-Acetylneuraminate <=> GM4 + H2O (R04018, EC 3.2.1.18). Catalysed by sialidase-1: 103030882; sialidase-2/3/4: neu3.1 (103045559), neu4 (111194508).
- Globoside => alpha-D-Galactosyl-(1->4)-beta-D-galactosyl-(1->4)-beta-D-glucosyl-(1<->1)-ceramide. alpha-D-Galactosyl-(1->4)-beta-D-galactosyl-(1->4)-beta-D-glucosyl-(1<->1)-ceramide + N-Acetyl-D-galactosamine <=> Globoside + H2O (R04184, EC 3.2.1.52). Catalysed by hexosaminidase: hexb, hexa.
- D-Galactosyl-N-acetyl-D-galactosaminyl-(N-acetylneuraminyl)-D-galactosyl-D-glucosylceramide => N-Acetyl-D-galactosaminyl-(N-acetylneuraminyl)-D-galactosyl-D-glucosylceramide. D-Galactosyl-N-acetyl-D-galactosaminyl-(N-acetylneuraminyl)-D-galactosyl-D-glucosylceramide + H2O <=> N-Acetyl-D-galactosaminyl-(N-acetylneuraminyl)-D-galactosyl-D-glucosylceramide + D-Galactose (R04633, EC 3.2.1.23). Catalysed by beta-galactosidase: glb1.
- N-Acetyl-D-galactosaminyl-(N-acetylneuraminyl)-D-galactosyl-D-glucosylceramide => GM3. N-Acetyl-D-galactosaminyl-(N-acetylneuraminyl)-D-galactosyl-D-glucosylceramide + H2O <=> GM3 + N-Acetyl-D-galactosamine (R04586, EC 3.2.1.52). Catalysed by hexosaminidase: hexb, hexa.
- GM3 => Lactosylceramide. Lactosylceramide + N-Acetylneuraminate <=> GM3 + H2O (R03491, EC 3.2.1.18). Catalysed by sialidase-1: 103030882; sialidase-2/3/4: neu3.1, neu4.
- GA1 => GA2. GA1 + H2O <=> GA2 + D-Galactose (R05112, EC 3.2.1.23). Catalysed by beta-galactosidase: glb1.
- GA2 => Lactosylceramide. GA2 + H2O <=> Lactosylceramide + N-Acetyl-D-galactosamine (R03492, EC 3.2.1.52). Catalysed by hexosaminidase: hexb, hexa.
- D-Glucosylsphingosine => Sphingosine. D-Glucosylsphingosine + H2O <=> D-Glucose + Sphingosine (R13178, EC 3.2.1.45). Catalysed by glucosylceramidase: gba1; non-lysosomal glucosylceramidase: gba2.

Other genes on the map
- psap (103039498): prosaposin [K12382]
- sftpba (103040133): prosaposin [K12382]
- sftpbb (103045293): surfactant protein Bb [K12382]
- 103029073: ganglioside GM2 activator [K12383]

Modules complete in this genome
- Lactosylceramide biosynthesis (M00066)
- Sphingosine biosynthesis (M00099)
- Sphingosine degradation (M00100)
- Sulfoglycolipids biosynthesis, ceramide/1-alkyl-2-acylglycerol => sulfatide/seminolipid (M00067)
- Ceramide biosynthesis (M00094)
